Organism: Davidia involucrata
Source: MapMan bin assignment (PLAZA 5.0)

Genes assigned to this bin (4):
Dinv14838, Dinv17560, Dinv30679, Dinv32296

MapMan bin: Protein modification > phosphorylation > protein aspartate phosphatase superfamily > FCP phosphatase families > subcluster B phosphatase
Identifier: 18.4.26.1.1
Parent bin: Protein modification > phosphorylation > protein aspartate phosphatase superfamily > FCP phosphatase families
